L-arginine biosynthesis in Ketogulonicigenium robustum

Class: Amino-acid biosynthesis. Proteins placed by automatic annotation (unreviewed entries).

Sub-pathway: N(2)-acetyl-L-ornithine from L-glutamate
Step 1 of 4: amino-acid N-acetyltransferase (EC 2.3.1.1); glutamate N-acetyltransferase (EC 2.3.1.35). Genes: argJ (BVG79_02309, A0A1W6P2I8)
  L-glutamate + acetyl-CoA = N-acetyl-L-glutamate + CoA + H(+) [RHEA:24292]
  N(2)-acetyl-L-ornithine + L-glutamate = N-acetyl-L-glutamate + L-ornithine [RHEA:15349]
Step 2 of 4: acetylglutamate kinase (EC 2.7.2.8). Genes: argB (BVG79_02173, A0A1W6P265)
  N-acetyl-L-glutamate + ATP = N-acetyl-L-glutamyl 5-phosphate + ADP [RHEA:14629]
Step 3 of 4: N-acetyl-gamma-glutamyl-phosphate reductase (EC 1.2.1.38). Genes: argC (BVG79_01716, A0A1W6P157)
  N-acetyl-L-glutamate 5-semialdehyde + phosphate + NADP(+) = N-acetyl-L-glutamyl 5-phosphate + NADPH + H(+) [RHEA:21588]
Step 4 of 4: acetylornithine transaminase (EC 2.6.1.11). Genes: argD (BVG79_01795, A0A1W6P113)
  N(2)-acetyl-L-ornithine + 2-oxoglutarate = N-acetyl-L-glutamate 5-semialdehyde + L-glutamate [RHEA:18049]

Sub-pathway: carbamoyl phosphate from bicarbonate
Step 1 of 1: carbamoyl-phosphate synthase (glutamine-hydrolyzing) (EC 6.3.5.5). Genes: carA (BVG79_00780, A0A1W6NY18)
  hydrogencarbonate + L-glutamine + 2 ATP + H2O = carbamoyl phosphate + L-glutamate + 2 ADP + phosphate + 2 H(+) [RHEA:18633]
  L-glutamine + H2O = L-glutamate + NH4(+) [RHEA:15889]
Step 1 of 1: carbamoyl-phosphate synthase (glutamine-hydrolyzing) (EC 6.3.5.5); carbamoyl-phosphate synthase (ammonia) (EC 6.3.4.16). Genes: carB (BVG79_00521, A0A1W6NXI5)
  hydrogencarbonate + L-glutamine + 2 ATP + H2O = carbamoyl phosphate + L-glutamate + 2 ADP + phosphate + 2 H(+) [RHEA:18633]
  hydrogencarbonate + NH4(+) + 2 ATP = carbamoyl phosphate + 2 ADP + phosphate + 2 H(+) [RHEA:18029]

Sub-pathway: L-arginine from L-ornithine and carbamoyl phosphate
Step 2 of 3: argininosuccinate synthase (EC 6.3.4.5). Genes: argG (BVG79_02339, A0A1W6P2L5)
  L-citrulline + L-aspartate + ATP = 2-(N(omega)-L-arginino)succinate + AMP + diphosphate + H(+) [RHEA:10932]
Step 3 of 3: argininosuccinate lyase (EC 4.3.2.1). Genes: argH (BVG79_00408, A0A1W6NWZ6), argH (BVG79_01695, A0A1W6P0R1)
  2-(N(omega)-L-arginino)succinate = fumarate + L-arginine [RHEA:24020]
